Transport, extracellular in Ruminococcus bromii ATCC 27255
Subsystem of AGORA2 Ruminococcus bromii ATCC 27255, a genome-scale metabolic model of Ruminococcus bromii ATCC 27255, version 2.01. It holds 110 reactions and 48 genes.

reaction | equation | compartment | EC | gene rule | PMID
2MBUTt2r: 2-methylbutyrate transport via proton symport | 2-methylbutyrate [extracellular space] + H+ [extracellular space] <-> 2-methylbutyrate [cytosol] + H+ [cytosol] | several | - | - | -
4HBZt2: 4-Hydroxybenzoate transport via proton symport | 4-hydroxybenzoate [extracellular space] + H+ [extracellular space] <-> 4-hydroxybenzoate [cytosol] + H+ [cytosol] | several | - | - | -
ACALDt: Acetaldehyde Reversible Transport | Acetaldehyde [extracellular space] <-> Acetaldehyde [cytosol] | several | - | - | -
ACGApts: N-Acetyl-D-glucosamine transport via PEP:Pyr PTS | N-acetyl-D-glucosamine [extracellular space] + Phosphoenolpyruvate [cytosol] -> N-acetyl-D-glucosamine 6-phosphate(2-) [cytosol] + Pyruvate [cytosol] | several | 2.7.1.69 | RBATCC27255_RS04505 and unknown gene and RBATCC27255_RS04510 and unknown gene | -
ACtr: acetate transporter | Acetate [extracellular space] <-> Acetate [cytosol] | several | - | - | -
ALAASPabc: L-alanyl-L-aspartate transport via ABC system | L-alanyl-L-aspartate [extracellular space] + ATP [cytosol] + H2O [cytosol] -> ADP [cytosol] + L-alanyl-L-aspartate [cytosol] + H+ [cytosol] + phosphate [cytosol] | several | - | RBATCC27255_RS04485 | -
ALAGLNabc: L-alanyl-L-glutamine transport via ABC system | L-alanyl-L-glutamine [extracellular space] + ATP [cytosol] + H2O [cytosol] -> ADP [cytosol] + L-alanyl-L-glutamine [cytosol] + H+ [cytosol] + phosphate [cytosol] | several | - | RBATCC27255_RS04485 | -
ALAGLUabc: L-alanyl-L-glutamate transport via ABC system | L-alanyl-L-glutamate [extracellular space] + ATP [cytosol] + H2O [cytosol] -> ADP [cytosol] + L-alanyl-L-glutamate [cytosol] + H+ [cytosol] + phosphate [cytosol] | several | - | RBATCC27255_RS04485 | -
ALAGLYabc: L-alanylglycine transport via ABC system | L-alanylglycine [extracellular space] + ATP [cytosol] + H2O [cytosol] -> ADP [cytosol] + L-alanylglycine [cytosol] + H+ [cytosol] + phosphate [cytosol] | several | - | RBATCC27255_RS04485 | -
ALAHISabc: L-alanyl-L-histidine transport via ABC system | L-alanyl-L-histidine [extracellular space] + ATP [cytosol] + H2O [cytosol] -> ADP [cytosol] + L-alanyl-L-histidine [cytosol] + H+ [cytosol] + phosphate [cytosol] | several | - | RBATCC27255_RS04485 | -
ALALEUabc: L-alanyl-L-leucine transport via ABC system | L-alanyl-L-leucine [extracellular space] + ATP [cytosol] + H2O [cytosol] -> ADP [cytosol] + L-alanyl-L-leucine [cytosol] + H+ [cytosol] + phosphate [cytosol] | several | - | RBATCC27255_RS04485 | -
ALATHRabc: L-alanyl-L-threonine transport via ABC system | L-alanyl-L-threonine [extracellular space] + ATP [cytosol] + H2O [cytosol] -> ADP [cytosol] + L-alanyl-L-threonine [cytosol] + H+ [cytosol] + phosphate [cytosol] | several | - | RBATCC27255_RS04485 | -
ALAt2r: L-Alanine Reversible Transport via Proton Symport | L-alanine [extracellular space] + H+ [extracellular space] <-> L-alanine [cytosol] + H+ [cytosol] | several | - | - | -
ARBTpts: arbutin transport via PEP:Pyr PTS | Arbutin [extracellular space] + Phosphoenolpyruvate [cytosol] -> Arbutin 6-phosphate [cytosol] + Pyruvate [cytosol] | several | - | unknown gene and RBATCC27255_RS04505 and unknown genes and RBATCC27255_RS04510 | -
ARBabc: L-arabinose transport via ABC system | L-arabinose [extracellular space] + ATP [cytosol] + H2O [cytosol] -> ADP [cytosol] + L-arabinose [cytosol] + H+ [cytosol] + phosphate [cytosol] | several | 3.6.3.17 | (RBATCC27255_RS08070 and RBATCC27255_RS08075 and RBATCC27255_RS08080) or RBATCC27255_RS04770 | -
BTNabc: Biotin transport via ABC system | ATP [cytosol] + Biotin [extracellular space] + H2O [cytosol] -> ADP [cytosol] + Biotin [cytosol] + H+ [cytosol] + phosphate [cytosol] | several | - | RBATCC27255_RS05555 | -
CAt4i: Calcium transport via proton antiport, irreversible | calcium(2+) [extracellular space] + H+ [cytosol] -> calcium(2+) [cytosol] + H+ [extracellular space] | several | - | - | -
CD2abc1: cadmium transport out via ABC system | ATP [cytosol] + Cadmium [cytosol] + H2O [cytosol] -> ADP [cytosol] + Cadmium [extracellular space] + H+ [cytosol] + phosphate [cytosol] | several | 3.6.3.3, 3.6.3.46 | RBATCC27255_RS07275 or RBATCC27255_RS04600 or RBATCC27255_RS03660 | -
CGLYabc: L-cysteinylglycine transport via ABC system | ATP [cytosol] + L-cysteinylglycine [extracellular space] + H2O [cytosol] -> ADP [cytosol] + L-cysteinylglycine [cytosol] + H+ [cytosol] + phosphate [cytosol] | several | - | RBATCC27255_RS04485 | -
CO2t: CO2 Transporter via Diffusion | CO2 [extracellular space] <-> CO2 [cytosol] | several | - | - | -
COBALTt5: cobalt transport in/out via permease (no H+) | Co2+ [cytosol] <-> Co2+ [extracellular space] | several | - | - | -
CYSt2r: L-cysteine reversible transport via proton symport | L-cysteine [extracellular space] + H+ [extracellular space] <-> L-cysteine [cytosol] + H+ [cytosol] | several | - | - | -
DAPabc: M-diaminopimelic acid ABC transport | meso-2,6-Diaminoheptanedioate [extracellular space] + ATP [cytosol] + H2O [cytosol] -> meso-2,6-Diaminoheptanedioate [cytosol] + ADP [cytosol] + H+ [cytosol] + phosphate [cytosol] | several | - | - | -
DEXTRINabc: Dextrin uptake via ABC transporter | ATP [cytosol] + Dextrin [extracellular space] + H2O [cytosol] -> ADP [cytosol] + Dextrin [cytosol] + H+ [cytosol] + phosphate [cytosol] | several | - | - | -
ETOHt2r: ethanol reversible transport via proton symport | Ethanol [extracellular space] + H+ [extracellular space] <-> Ethanol [cytosol] + H+ [cytosol] | several | - | - | -
FE2abc: iron (II) transport via ABC system | ATP [cytosol] + Fe2+ [extracellular space] + H2O [cytosol] -> ADP [cytosol] + Fe2+ [cytosol] + H+ [cytosol] + phosphate [cytosol] | several | - | RBATCC27255_RS01945 or RBATCC27255_RS02550 | -
FE3abc: iron (III) transport via ABC system | ATP [cytosol] + Fe3+ [extracellular space] + H2O [cytosol] -> ADP [cytosol] + Fe3+ [cytosol] + H+ [cytosol] + phosphate [cytosol] | several | 3.6.3.30 | - | -
FOLt: Folate Transport via Proton Symport | Folate [extracellular space] + H+ [extracellular space] <-> Folate [cytosol] + H+ [cytosol] | several | - | - | -
FORt2r: formate transport in via proton symport | Formate [extracellular space] + H+ [extracellular space] <-> Formate [cytosol] + H+ [cytosol] | several | - | RBATCC27255_RS02580 | -
FRUpts: D-fructose transport via PEP:Pyr PTS | D-Fructose [extracellular space] + Phosphoenolpyruvate [cytosol] -> D-Fructose 1-phosphate [cytosol] + Pyruvate [cytosol] | several | - | RBATCC27255_RS04515 and RBATCC27255_RS04515 and RBATCC27255_RS04515 and RBATCC27255_RS04505 and RBATCC27255_RS04510 | -
FUMt2: fumarate irreversible transport via symport | Fumarate [extracellular space] + H+ [extracellular space] -> Fumarate [cytosol] + H+ [cytosol] | several | - | - | -
GALTpts: Galactitol transport via PEP:Pyr PTS | galactitol [extracellular space] + Phosphoenolpyruvate [cytosol] -> Galactitol 1-phosphate [cytosol] + Pyruvate [cytosol] | several | - | unknown gene and RBATCC27255_RS04505 and unknown genes and RBATCC27255_RS04510 | -
GALabc: D-galactose transport via ABC system | ATP [cytosol] + D-Galactose [extracellular space] + H2O [cytosol] -> ADP [cytosol] + D-Galactose [cytosol] + H+ [cytosol] + phosphate [cytosol] | several | 3.6.3.17 | - | -
GAMpts: D-glucosamine transport via PEP:Pyr PTS | D-Glucosamine [extracellular space] + Phosphoenolpyruvate [cytosol] -> D-Glucosamine 6-phosphate [cytosol] + Pyruvate [cytosol] | several | - | RBATCC27255_RS04505 and RBATCC27255_RS04510 | -
GLCabc: D-glucose transport via ABC system | ATP [cytosol] + D-glucose [extracellular space] + H2O [cytosol] -> ADP [cytosol] + D-glucose [cytosol] + H+ [cytosol] + phosphate [cytosol] | several | 3.6.3.17 | (RBATCC27255_RS08075 and RBATCC27255_RS08080 and RBATCC27255_RS08070) or RBATCC27255_RS04770 | -
GLCpts: D-glucose transport via PEP:Pyr PTS | D-glucose [extracellular space] + Phosphoenolpyruvate [cytosol] -> D-Glucose 6-phosphate [cytosol] + Pyruvate [cytosol] | several | - | unknown gene and RBATCC27255_RS04505 and unknown genes and RBATCC27255_RS04510 | -
GLYASNabc: Glycyl-L-asparagine transport via ABC system | ATP [cytosol] + Glycyl-L-asparagine [extracellular space] + H2O [cytosol] -> ADP [cytosol] + Glycyl-L-asparagine [cytosol] + H+ [cytosol] + phosphate [cytosol] | several | - | RBATCC27255_RS04485 | -
GLYASPabc: Glycyl-L-aspartate transport via ABC system | ATP [cytosol] + Glycyl-L-aspartate [extracellular space] + H2O [cytosol] -> ADP [cytosol] + Glycyl-L-aspartate [cytosol] + H+ [cytosol] + phosphate [cytosol] | several | - | RBATCC27255_RS04485 | -
GLYCYSabc: Gly-Cys ABC transporter | ATP [cytosol] + Gly-Cys [extracellular space] + H2O [cytosol] -> ADP [cytosol] + Gly-Cys [cytosol] + H+ [cytosol] + phosphate [cytosol] | several | - | RBATCC27255_RS04485 | -
GLYGLNabc: Glycyl-L-glutamine transport via ABC system | ATP [cytosol] + Glycyl-L-glutamine [extracellular space] + H2O [cytosol] -> ADP [cytosol] + Glycyl-L-glutamine [cytosol] + H+ [cytosol] + phosphate [cytosol] | several | - | RBATCC27255_RS04485 | -
GLYGLUabc: Glycyl-L-glutamate transport via ABC system | ATP [cytosol] + Glycyl-L-glutamate [extracellular space] + H2O [cytosol] -> ADP [cytosol] + Glycyl-L-glutamate [cytosol] + H+ [cytosol] + phosphate [cytosol] | several | - | RBATCC27255_RS04485 | -
GLYLEUPEPT1tc: Transport of Glycylleucine by the Apical Pept1 Amino Acid Transporters | Glycylleucine [extracellular space] + H+ [extracellular space] -> Glycylleucine [cytosol] + H+ [cytosol] | several | - | RBATCC27255_RS04485 | -
GLYMETabc: Glycyl-L-methionine transport via ABC system | ATP [cytosol] + Glycyl-L-methionine [extracellular space] + H2O [cytosol] -> ADP [cytosol] + Glycyl-L-methionine [cytosol] + H+ [cytosol] + phosphate [cytosol] | several | - | RBATCC27255_RS04485 | -
GLYPHEabc: Glycyl-L-phenylalanine transport via ABC system | ATP [cytosol] + Glycylphenylalanine [extracellular space] + H2O [cytosol] -> ADP [cytosol] + Glycylphenylalanine [cytosol] + H+ [cytosol] + phosphate [cytosol] | several | - | RBATCC27255_RS04485 | -
GLYPROabc: Glycyl-L-proline transport via ABC system | ATP [cytosol] + Glycylproline [extracellular space] + H2O [cytosol] -> ADP [cytosol] + Glycylproline [cytosol] + H+ [cytosol] + phosphate [cytosol] | several | - | RBATCC27255_RS04485 | -
GLYTYRabc: Glycyl-L-tyrosine transport via ABC system | ATP [cytosol] + Glycyl-L-tyrosine [extracellular space] + H2O [cytosol] -> ADP [cytosol] + Glycyl-L-tyrosine [cytosol] + H+ [cytosol] + phosphate [cytosol] | several | - | RBATCC27255_RS04485 | -
H2Ot: H2O Transport via Diffusion | H2O [extracellular space] <-> H2O [cytosol] | several | - | - | -
H2td: hydrogen transport | Hydrogen [cytosol] <-> Hydrogen [extracellular space] | several | - | - | -
HCO3abc: Bicarbonate ABC transporter | ATP [cytosol] + H2O [cytosol] + Bicarbonate [extracellular space] -> ADP [cytosol] + H+ [cytosol] + Bicarbonate [cytosol] + phosphate [cytosol] | several | - | - | -
HEMEti: Heme transport via ABC system | ATP [cytosol] + H2O [cytosol] + Protoheme [extracellular space] -> ADP [cytosol] + H+ [cytosol] + Protoheme [cytosol] + phosphate [cytosol] | several | 3.6.3.41 | - | -
HG2abc: Mercury (Hg+2) ABC transporter | ATP [cytosol] + H2O [cytosol] + Hg2+ [cytosol] -> ADP [cytosol] + H+ [cytosol] + Hg2+ [extracellular space] + phosphate [cytosol] | several | - | RBATCC27255_RS03660 or RBATCC27255_RS04600 or RBATCC27255_RS07275 | -
HYXNt: Hypoxanthine Transport | Hypoxanthine [extracellular space] <-> Hypoxanthine [cytosol] | several | - | RBATCC27255_RS04655 | -
ILEabc: L-isoleucine transport via ABC system | ATP [cytosol] + H2O [cytosol] + L-isoleucine [extracellular space] -> ADP [cytosol] + H+ [cytosol] + L-isoleucine [cytosol] + phosphate [cytosol] | several | - | RBATCC27255_RS01800 | -
LEUabc: L-leucine transport via ABC system | ATP [cytosol] + H2O [cytosol] + L-leucine [extracellular space] -> ADP [cytosol] + H+ [cytosol] + L-leucine [cytosol] + phosphate [cytosol] | several | - | RBATCC27255_RS01800 | -
L_LACt2r: L-Lactate Reversible Transport via Proton Symport | H+ [extracellular space] + L-lactate [extracellular space] <-> H+ [cytosol] + L-lactate [cytosol] | several | - | - | -
MALTHXabc: maltohexaose transport via ABC system | ATP [cytosol] + H2O [cytosol] + Maltohexaose [extracellular space] -> ADP [cytosol] + H+ [cytosol] + Maltohexaose [cytosol] + phosphate [cytosol] | several | - | RBATCC27255_RS09705 or RBATCC27255_RS09710 or RBATCC27255_RS09700 | -
MALTTRabc: Maltotriose transport via ABC system | ATP [cytosol] + H2O [cytosol] + maltotriose [extracellular space] -> ADP [cytosol] + H+ [cytosol] + maltotriose [cytosol] + phosphate [cytosol] | several | 3.6.3 | RBATCC27255_RS09710 and RBATCC27255_RS09705 and RBATCC27255_RS09700 and unknown gene | -
MALTabc: maltose transport via ABC system | ATP [cytosol] + H2O [cytosol] + Maltose [extracellular space] -> ADP [cytosol] + H+ [cytosol] + Maltose [cytosol] + phosphate [cytosol] | several | 3.6.3.19 | (RBATCC27255_RS08075 and RBATCC27255_RS08080 and RBATCC27255_RS08070) or RBATCC27255_RS04770 or (RBATCC27255_RS09700 and RBATCC27255_RS09705 and RBATCC27255_RS09710) | -
MALTpts: maltose transport via PEP:Pyr PTS | Maltose [extracellular space] + Phosphoenolpyruvate [cytosol] -> Maltose 6-phosphate [cytosol] + Pyruvate [cytosol] | several | - | unknown gene and RBATCC27255_RS04505 and unknown gene and RBATCC27255_RS04510 | -
MANpts: D-mannose transport via PEP:Pyr PTS | D-Mannose [extracellular space] + Phosphoenolpyruvate [cytosol] -> D-Mannose 6-phosphate [cytosol] + Pyruvate [cytosol] | several | - | unknown gene and RBATCC27255_RS04505 and unknown gene and RBATCC27255_RS04510 and unknown gene | -
MELIBt2r: Melibiose transport in via symport, reversible | H+ [extracellular space] + Melibiose [extracellular space] <-> H+ [cytosol] + Melibiose [cytosol] | several | - | RBATCC27255_RS05675 | -
METALAabc: L-methionyl-L-alanine transport via ABC system | ATP [cytosol] + H2O [cytosol] + L-methionyl-L-alanine [extracellular space] -> ADP [cytosol] + H+ [cytosol] + L-methionyl-L-alanine [cytosol] + phosphate [cytosol] | several | - | RBATCC27255_RS04485 | -
METt2r: L-methionine reversible transport via proton symport | H+ [extracellular space] + L-methionine [extracellular space] <-> H+ [cytosol] + L-methionine [cytosol] | several | - | - | -
MG2abc: magnesium transport via ABC system | ATP [cytosol] + H2O [cytosol] + magnesium [extracellular space] -> ADP [cytosol] + H+ [cytosol] + magnesium [cytosol] + phosphate [cytosol] | several | 3.6.3.2 | - | -
MK7te: Menaquinone secretion (menaquinone 7) | Menaquinone 7 [extracellular space] -> Menaquinone 7 [cytosol] | several | - | - | -
MNLpts: mannitol transport via PEP:Pyr PTS | D-Mannitol [extracellular space] + Phosphoenolpyruvate [cytosol] -> D-Mannitol 1-phosphate [cytosol] + Pyruvate [cytosol] | several | - | RBATCC27255_RS04505 and unknown genes and RBATCC27255_RS04510 and unknown gene | -
MNt2: manganese transport in via proton symport | H+ [extracellular space] + Mn2+ [extracellular space] -> H+ [cytosol] + Mn2+ [cytosol] | several | - | - | -
NAt3_1: Sodium Proton Antiporter (H:Na Is 1:1) | H+ [extracellular space] + Sodium [cytosol] <-> H+ [cytosol] + Sodium [extracellular space] | several | - | RBATCC27255_RS09760 or (unknown gene and RBATCC27255_RS09760) | -
NH4tb: Transport of Ammonium ion | Ammonium [extracellular space] <-> Ammonium [cytosol] | several | 3.2.1.18 | - | -
O2t5i: O2 transport in via diffusion | O2 [extracellular space] -> O2 [cytosol] | several | - | - | -
OCDCAt2: Octadecanoate transport via proton symport | H+ [extracellular space] + octadecanoate (n-C18:0) [extracellular space] -> H+ [cytosol] + octadecanoate (n-C18:0) [cytosol] | several | - | - | -
PBt: Lead (Pb+2) ABC transporter | ATP [cytosol] + H2O [cytosol] + Lead [cytosol] -> ADP [cytosol] + H+ [cytosol] + Lead [extracellular space] + phosphate [cytosol] | several | - | RBATCC27255_RS03660 or RBATCC27255_RS04600 or RBATCC27255_RS07275 | -
PHEt2r: L-phenylalanine reversible transport via proton symport | H+ [extracellular space] + L-phenylalanine [extracellular space] <-> H+ [cytosol] + L-phenylalanine [cytosol] | several | - | - | -
PIabc: phosphate transport via ABC system | ATP [cytosol] + H2O [cytosol] + phosphate [extracellular space] -> ADP [cytosol] + H+ [cytosol] + 2 phosphate [cytosol] | several | 3.6.3.27 | RBATCC27255_RS03780 and RBATCC27255_RS03785 and RBATCC27255_RS03790 and RBATCC27255_RS03775 | -
PIt7ir | 3 Sodium [extracellular space] + phosphate [extracellular space] -> 3 Sodium [cytosol] + phosphate [cytosol] | several | - | RBATCC27255_RS03755 | -
PNTOabc: Pantothenate transport via ECF transporter | ATP [cytosol] + H2O [cytosol] + (R)-Pantothenate [extracellular space] -> ADP [cytosol] + H+ [cytosol] + phosphate [cytosol] + (R)-Pantothenate [cytosol] | several | - | - | -
PROt4r: proline transporter | Sodium [extracellular space] + L-proline [extracellular space] <-> Sodium [cytosol] + L-proline [cytosol] | several | - | RBATCC27255_RS10055 | -
PTRCabc: Putrescine-ABC transport | ATP [cytosol] + H2O [cytosol] + Putrescine [extracellular space] -> ADP [cytosol] + H+ [cytosol] + phosphate [cytosol] + Putrescine [cytosol] | several | 3.6.3.31 | unknown genes and RBATCC27255_RS06135 and unknown gene and RBATCC27255_RS06150 and RBATCC27255_RS06140 and RBATCC27255_RS06145 | -
PYDAMabc: Pyridoxamine transport via ECF transporter | ATP [cytosol] + H2O [cytosol] + Pyridoxamine [extracellular space] -> ADP [cytosol] + H+ [cytosol] + phosphate [cytosol] + Pyridoxamine [cytosol] | several | - | - | -
PYDXNabc: Pyridoxine transport via ECF transporter | ATP [cytosol] + H2O [cytosol] + Pyridoxine [extracellular space] -> ADP [cytosol] + H+ [cytosol] + phosphate [cytosol] + Pyridoxine [cytosol] | several | - | - | -
PYDXabc: Pyridoxal transport via ECF transporter | ATP [cytosol] + H2O [cytosol] + Pyridoxal [extracellular space] -> ADP [cytosol] + H+ [cytosol] + phosphate [cytosol] + Pyridoxal [cytosol] | several | - | - | -
RIBFLVt2r: riboflavin transport in via proton symport reversible | H+ [extracellular space] + Riboflavin [extracellular space] <-> H+ [cytosol] + Riboflavin [cytosol] | several | - | RBATCC27255_RS07770 | -
SALCpts: salicin transport via PEP:Pyr PTS | Phosphoenolpyruvate [cytosol] + Salicin [extracellular space] -> Pyruvate [cytosol] + Salicin 6-phosphate [cytosol] | several | - | unknown genes and RBATCC27255_RS04505 and unknown gene and RBATCC27255_RS04510 | -
SBTpts: D sorbitol transport via PEPPyr PTS | Phosphoenolpyruvate [cytosol] + D-glucitol [extracellular space] -> Pyruvate [cytosol] + D-Sorbitol 6-phosphate [cytosol] | several | - | unknown genes and RBATCC27255_RS04505 and unknown gene and RBATCC27255_RS04510 | -
SERt2r: L-serine reversible transport via proton symport | H+ [extracellular space] + L-serine [extracellular space] <-> H+ [cytosol] + L-serine [cytosol] | several | - | - | -
SHEMEabc: Siroheme transport via ABC system | ATP [cytosol] + H2O [cytosol] + Siroheme [extracellular space] -> ADP [cytosol] + H+ [cytosol] + phosphate [cytosol] + Siroheme [cytosol] | several | - | - | -
SO4t2: sulfate transport in via proton symport | H+ [extracellular space] + sulfate [extracellular space] <-> H+ [cytosol] + sulfate [cytosol] | several | - | - | -
SPMDabc: spermidine transport via ABC system | ATP [cytosol] + H2O [cytosol] + Spermidine [extracellular space] -> ADP [cytosol] + H+ [cytosol] + phosphate [cytosol] + Spermidine [cytosol] | several | 3.6.3.31 | RBATCC27255_RS06145 and RBATCC27255_RS06140 and RBATCC27255_RS06150 and unknown genes and RBATCC27255_RS06135 | -
SUCCt2r: succinate transport via proton symport | H+ [extracellular space] + Succinate [extracellular space] <-> H+ [cytosol] + Succinate [cytosol] | several | - | - | -
SUCpts: sucrose transport via PEP:Pyr PTS | Phosphoenolpyruvate [cytosol] + Sucrose [extracellular space] -> Pyruvate [cytosol] + Sucrose 6-phosphate [cytosol] | several | 2.7.1.69 | unknown gene and RBATCC27255_RS04505 and unknown gene and RBATCC27255_RS04510 | -
SULabc: sulfate transport via ABC system | ATP [cytosol] + H2O [cytosol] + sulfate [extracellular space] -> ADP [cytosol] + H+ [cytosol] + phosphate [cytosol] + sulfate [cytosol] | several | 3.6.3.25 | RBATCC27255_RS07645 and RBATCC27255_RS07635 and RBATCC27255_RS07640 and RBATCC27255_RS07650 | -
THMDt2r: Thymidine Transport in via Proton Symport Reversible | H+ [extracellular space] + Thymidine [extracellular space] <-> H+ [cytosol] + Thymidine [cytosol] | several | - | - | -
THMt3: Thiamine Transport in via Proton Antiport | H+ [cytosol] + Thiamin [extracellular space] <-> H+ [extracellular space] + Thiamin [cytosol] | several | - | - | -
TREpts: trehalose transport via PEP:Pyr PTS | Phosphoenolpyruvate [cytosol] + Trehalose [extracellular space] -> Pyruvate [cytosol] + alpha,alpha-Trehalose 6-phosphate [cytosol] | several | 2.7.1.69 | unknown gene and RBATCC27255_RS04510 and unknown gene and RBATCC27255_RS04505 | -
TSULabc: thiosulfate transport via ABC system | ATP [cytosol] + H2O [cytosol] + thiosulfate(2-) [extracellular space] -> ADP [cytosol] + H+ [cytosol] + phosphate [cytosol] + thiosulfate(2-) [cytosol] | several | 3.6.3.25 | RBATCC27255_RS07650 or RBATCC27255_RS07635 | -
TSULt2: Thiosulfate transport in via proton symport | H+ [extracellular space] + thiosulfate(2-) [extracellular space] <-> H+ [cytosol] + thiosulfate(2-) [cytosol] | several | - | - | -
TYRt2r: L-tyrosine reversible transport via proton symport | H+ [extracellular space] + L-tyrosine [extracellular space] <-> H+ [cytosol] + L-tyrosine [cytosol] | several | - | - | -
URAt2r: uracil transport in via proton symport reversible | H+ [extracellular space] + uracil [extracellular space] <-> H+ [cytosol] + uracil [cytosol] | several | - | RBATCC27255_RS08935 | -
VALabc: L-valine transport via ABC system | ATP [cytosol] + H2O [cytosol] + L-valine [extracellular space] -> ADP [cytosol] + H+ [cytosol] + phosphate [cytosol] + L-valine [cytosol] | several | - | RBATCC27255_RS01800 | -
ZNabc: zinc transport via ABC system | ATP [cytosol] + H2O [cytosol] + Zinc [extracellular space] -> ADP [cytosol] + H+ [cytosol] + phosphate [cytosol] + Zinc [cytosol] | several | 3.6.3.5 | RBATCC27255_RS08205 and RBATCC27255_RS08210 and RBATCC27255_RS08215 | -
r1144: Major Facilitator (Mfs) Tcdb:2.A.18.6.3 | L-glutamate [extracellular space] + Sodium [extracellular space] -> L-glutamate [cytosol] + Sodium [cytosol] | several | - | RBATCC27255_RS04065 | -
r2137: Major Facilitator(MFS) TCDB:2.A.1.14.6 | Chloride [extracellular space] <-> Chloride [cytosol] | several | - | RBATCC27255_RS07675 or RBATCC27255_RS04080 | -
ADOCBLabc: Adenosylcobalamin transport via ABC system | Adenosylcobalamin [extracellular space] + ATP [cytosol] + H2O [cytosol] -> Adenosylcobalamin [cytosol] + ADP [cytosol] + H+ [cytosol] + phosphate [cytosol] | several | - | - | -
CBLTDe: Release of B12 by SIMPle Diffusion | Adenosylcobalamin [cytosol] -> Adenosylcobalamin [extracellular space] | several | - | - | -
CBL1abc: Cob(1)alamin transport via ABC system | ATP [cytosol] + Cob(I)alamin [extracellular space] + H2O [cytosol] -> ADP [cytosol] + Cob(I)alamin [cytosol] + H+ [cytosol] + phosphate [cytosol] | several | 3.6.3.33 | - | -
CBl1te: Cobalamin secretion | Cob(I)alamin [cytosol] -> Cob(I)alamin [extracellular space] | several | - | - | -
Cuabc: Copper transport via ABC system | ATP [cytosol] + Cu2+ [extracellular space] + H2O [cytosol] -> ADP [cytosol] + Cu2+ [cytosol] + H+ [cytosol] + phosphate [cytosol] | several | 3.6.3.4 | RBATCC27255_RS07275 or RBATCC27255_RS04600 or RBATCC27255_RS03660 | -
Cut1: Copper export via ATPase | ATP [cytosol] + Cu2+ [cytosol] + H2O [cytosol] -> ADP [cytosol] + Cu2+ [extracellular space] + H+ [cytosol] + phosphate [cytosol] | several | 3.6.3, 3.6.3.4 | RBATCC27255_RS07275 or RBATCC27255_RS04600 or RBATCC27255_RS03660 | -
Kt1r: potassium transport via uniport reversible (facilitated diffusion) | potassium [extracellular space] <-> potassium [cytosol] | several | - | - | -
Kt3: potassium proton antiporter irreversible | H+ [extracellular space] + potassium [cytosol] -> H+ [cytosol] + potassium [extracellular space] | several | - | RBATCC27255_RS03575 or RBATCC27255_RS09615 or (RBATCC27255_RS09610 or RBATCC27255_RS03570) | -